Cytoskeleton organisation > microfilament network > actin polymerisation > Arp2/3 actin polymerization initiation complex > component ArpC5
Quercus lobata, MapMan bin assignment (PLAZA 5.0)

Identifier: 20.2.2.1.7
Parent bin: Cytoskeleton organisation > microfilament network > actin polymerisation > Arp2/3 actin polymerization initiation complex

Genes assigned to this bin (1):
- LOC115983411 (actin-related protein 2/3 complex subunit 5A)
